A KEGG organism pathway
Organism: Oreochromis aureus (blue tilapia) (Eukaryotes > Animals > Fishes > other Teleostei)
The steps and any description are KEGG's general ones. This genome's genes are matched to them by orthology.

[Genes]
  pold1 (116314580): DNA polymerase delta catalytic subunit [K02327; EC 2.7.7.7]
  pold2 (116323726): DNA polymerase delta subunit 2 [K02328]
  ssbp1 (116325485): single-stranded DNA-binding protein, mitochondrial [K03111]
  pold3 (116328113): LOW QUALITY PROTEIN: DNA polymerase delta subunit 3 [K03504]
  pold4 (116329500): DNA polymerase delta subunit 4 [K03505]
  pcna (116310995): proliferating cell nuclear antigen [K04802]
  116334034: replication factor A1 [K07466]
  rpa1 (116335999): replication protein A 70 kDa DNA-binding subunit isoform X1 [K07466]
  mlh1 (116318594): DNA mismatch repair protein MLH1 [K08734]
  msh2 (116328817): DNA mismatch repair protein MSH2 [K08735]
  msh3 (116328384): DNA mismatch repair protein MSH3 [K08736]
  msh6 (116314169): DNA mismatch repair protein MSH6 [K08737]
  mlh3 (116313319): DNA mismatch repair protein MLH3 [K08739]
  rpa2 (116320964): replication protein A 32 kDa subunit [K10739]
  rpa3 (116324659): replication protein A 14 kDa subunit [K10740]
  exo1 (116332161): exonuclease 1 [K10746; EC 3.1.-.-]
  lig1 (116332087): DNA ligase 1 [K10747; EC 6.5.1.1, 6.5.1.6, 6.5.1.7]
  rfc1 (116311128): replication factor C subunit 1 [K10754]
  rfc4 (116309335): replication factor C subunit 4 [K10755]
  rfc2 (116328413): replication factor C subunit 2 [K10755]
  rfc3 (116311916): replication factor C subunit 3 [K10756]
  rfc5 (116325940): replication factor C subunit 5 [K10756]
  pms2 (116320174): DNA mismatch repair protein PMS2 [K10858]

This pathway is Mismatch repair - Oreochromis aureus (blue tilapia).
KEGG pathway oau03430
Class: Genetic Information Processing > Replication and repair
